B3GLCT
Organism: Homo sapiens
Evidence: text mining, prediction, high-throughput screens or automatic expansion of pathway diagrams; not curated as such by hand
Identifier: Q6Y288
Protein name: Beta-1,3-glucosyltransferase

Text-mined or predicted regulation:
Transcription factors without a cited paper, each regulates transcription of B3GLCT: CEBPA, E2F1, E2F4, EGR1, ETS1, FOS, FOXA1, FOXP1, HNF4A, STAT1, TFAP2C [PAZAR, DoRothEA confidence D]; CTCF [ENCODE-proximal, HOCOMOCO, JASPAR, PAZAR, DoRothEA confidence C]

Intercellular roles and location: intracellular, transmembrane